L-threonine degradation via oxydo-reductase pathway in Edaphobacter aggregans

Class: Amino-acid degradation. Proteins placed by automatic annotation (unreviewed entries).

Sub-pathway: glycine from L-threonine
Step 1 of 2: L-threonine 3-dehydrogenase (EC 1.1.1.103). Genes: tdh (EDE15_0491, A0A428MDS1)
  L-threonine + NAD(+) = (2S)-2-amino-3-oxobutanoate + NADH + H(+) [RHEA:13161]
